Lipopolysaccharide biosynthesis in Turneriella parva DSM 21527

Class: Bacterial outer membrane biogenesis. Proteins placed by automatic annotation (unreviewed entries).

Member: 3-deoxy-8-phosphooctulonate synthase (EC 2.5.1.55). Genes: Turpa_3975 (I4BBF2)
  D-arabinose 5-phosphate + phosphoenolpyruvate + H2O = 3-deoxy-alpha-D-manno-2-octulosonate-8-phosphate + phosphate [RHEA:14053]
Member: 3-deoxy-manno-octulosonate cytidylyltransferase (EC 2.7.7.38). Genes: kdsB (Turpa_3773, I4BAV0)
  3-deoxy-alpha-D-manno-oct-2-ulosonate + CTP = CMP-3-deoxy-beta-D-manno-octulosonate + diphosphate [RHEA:23448]
